Organism: Salinarimonas soli. Proteins placed by automatic annotation (unreviewed entries).

Sub-pathway: L-serine from 3-phospho-D-glycerate
Step 1 of 3: phosphoglycerate dehydrogenase (EC 1.1.1.95); 2-oxoglutarate reductase (EC 1.1.1.399). Genes: serA (F0L46_24485, A0A5B2V6D1), F0L46_13390 (A0A5B2VEY2)
  (2R)-3-phosphoglycerate + NAD(+) = 3-phosphooxypyruvate + NADH + H(+) [RHEA:12641]
  (R)-2-hydroxyglutarate + NAD(+) = 2-oxoglutarate + NADH + H(+) [RHEA:49612]
Step 2 of 3: phosphoserine transaminase (EC 2.6.1.52). Genes: F0L46_13385 (A0A5B2VDJ3)
  O-phospho-L-serine + 2-oxoglutarate = 3-phosphooxypyruvate + L-glutamate [RHEA:14329]
Step 3 of 3: phosphoserine phosphatase (EC 3.1.3.3). Genes: serB (F0L46_02700, A0A5B2VVD0)
  O-phospho-L-serine + H2O = L-serine + phosphate [RHEA:21208]
  O-phospho-D-serine + H2O = D-serine + phosphate [RHEA:24873]

Pathway: L-serine biosynthesis (amino-acid biosynthesis) in Salinarimonas soli.
